# Glutathione metabolism - Yamadazyma tenuis
KEGG pathway cten00480
Organism: Yamadazyma tenuis (Eukaryotes > Fungi > Ascomycetes > Pichiomycetes)
Genes are placed on KEGG's reference pathway by orthology. The organism may not use every step.
Class: Metabolism > Metabolism of other amino acids

Glutathione biosynthesis, glutamate => glutathione (module M00118, partly present)
Step 1: L-Glutamate => gamma-L-Glutamyl-L-cysteine. ATP + L-Glutamate + L-Cysteine <=> ADP + Orthophosphate + gamma-L-Glutamyl-L-cysteine (R00894, EC 6.3.2.2). Catalysed by glutamate---cysteine ligase catalytic subunit: GCS1 (18246163).
Step 2: gamma-L-Glutamyl-L-cysteine => Glutathione. ATP + gamma-L-Glutamyl-L-cysteine + Glycine <=> ADP + Orthophosphate + Glutathione (R00497, EC 6.3.2.3). Catalysed by glutathione synthase: GSH2 (18245635).

Further reactions
5-Oxoproline => L-Glutamate. ATP + 5-Oxoproline + 2 H2O <=> ADP + Orthophosphate + L-Glutamate (R00251, EC 3.5.2.9). Catalysed by 5-oxoprolinase (ATP-hydrolysing): PSN45_003020 (18245419), PSN45_001838 (18249598), PSN45_005141 (18250248).
NADPH + Glutathione disulfide => NADP+ + Glutathione. 2 Glutathione + NADP+ <=> Glutathione disulfide + NADPH + H+ (R00115, EC 1.8.1.7). Catalysed by glutathione reductase (NADPH): GLR1 (18247811).
Glutathione => Cys-Gly + L-Glutamate. Glutathione + H2O <=> Cys-Gly + L-Glutamate (R00494, EC 3.4.19.13). Catalysed by gamma-glutamyltranspeptidase / glutathione hydrolase: ECM38 (18245411), CIS2 (18249591).
Cys-Gly => Glycine + L-Cysteine. Cys-Gly + H2O <=> L-Cysteine + Glycine (R00899, EC 3.4.13.-). Catalysed by Cys-Gly metallodipeptidase DUG1: DUG1 (18250605).
Glutathione + L-Amino acid => (5-L-Glutamyl)-L-amino acid + Cys-Gly. Glutathione + L-Amino acid <=> Cys-Gly + (5-L-Glutamyl)-L-amino acid (R01262, EC 2.3.2.2). Catalysed by gamma-glutamyltranspeptidase / glutathione hydrolase: ECM38, CIS2.
RX + Glutathione => R-S-Glutathione. RX + Glutathione <=> Halide + R-S-Glutathione (R03522, EC 2.5.1.18). Catalysed by glutathione S-transferase: GST2_2 (18247761), PSN45_002262 (18248133), GST2_1 (18250421), GTT1 (90981896); glutathione dehydrogenase/transferase: ECM4 (18248366).
R-S-Glutathione => R-S-Cysteinylglycine + L-Glutamate. R-S-Glutathione + H2O <=> R-S-Cysteinylglycine + L-Glutamate (R03916, EC 2.3.2.2). Catalysed by gamma-glutamyltranspeptidase / glutathione hydrolase: ECM38, CIS2.
R-S-Cysteinylglycine => S-Substituted L-cysteine + Glycine. R-S-Cysteinylglycine + H2O <=> S-Substituted L-cysteine + Glycine (R04951, EC 3.4.13.-). Catalysed by Cys-Gly metallodipeptidase DUG1: DUG1.
Glutathione <=> Cys-Gly + 5-Oxoproline (R11861, EC 4.3.2.7). Catalysed by glutathione-specific gamma-glutamylcyclotransferase: PSN45_000288 (18247704).
Glutathione => Glutathione disulfide. 2 Glutathione + ROOH <=> Glutathione disulfide + H2O + ROH (R12578, EC 1.11.1.27). Catalysed by glutaredoxin/glutathione-dependent peroxiredoxin: PRX1 (18248085).
Spermidine => Spermine. S-Adenosylmethioninamine + Spermidine <=> 5'-Methylthioadenosine + Spermine (R02869, EC 2.5.1.22). Catalysed by spermine synthase: SPE4 (18246558).
Tryparedoxin => Tryparedoxin disulfide. 2'-Deoxyribonucleoside diphosphate + Tryparedoxin disulfide + H2O <=> Ribonucleoside diphosphate + Tryparedoxin (R08363, EC 1.17.4.1). Catalysed by ribonucleoside-diphosphate reductase subunit M1: RNR1 (18245529), RNR3 (18249900); ribonucleoside-diphosphate reductase subunit M2: RNR21 (18246365).
Trypanothione => Trypanothione disulfide. 2'-Deoxyribonucleoside diphosphate + Trypanothione disulfide + H2O <=> Ribonucleoside diphosphate + Trypanothione (R08364, EC 1.17.4.1). Catalysed by ribonucleoside-diphosphate reductase subunit M1: RNR1, RNR3; ribonucleoside-diphosphate reductase subunit M2: RNR21.
NADP+ => NADPH. Isocitrate + NADP+ <=> 2-Oxoglutarate + CO2 + NADPH + H+ (R00267, EC 1.1.1.42). Catalysed by isocitrate dehydrogenase: IDP1 (18247306), IDP2 (18247786).
NADP+ => NADPH. 6-Phospho-D-gluconate + NADP+ <=> D-Ribulose 5-phosphate + CO2 + NADPH + H+ (R01528, EC 1.1.1.44). Catalysed by 6-phosphogluconate dehydrogenase: GND1 (18250440).
NADP+ => NADPH. beta-D-Glucose 6-phosphate + NADP+ <=> D-Glucono-1,5-lactone 6-phosphate + NADPH + H+ (R02736, EC 1.1.1.363, 1.1.1.49). Catalysed by glucose-6-phosphate 1-dehydrogenase: ZWF1 (18247769).
L-Ornithine => Putrescine. L-Ornithine <=> Putrescine + CO2 (R00670, EC 4.1.1.17). Catalysed by ornithine decarboxylase: SPE1 (18249675).
Putrescine => Spermidine. S-Adenosylmethioninamine + Putrescine <=> 5'-Methylthioadenosine + Spermidine (R01920, EC 2.5.1.16). Catalysed by spermidine synthase: SPE3 (18246598).
Cadaverine => Aminopropylcadaverine. S-Adenosylmethioninamine + Cadaverine <=> 5'-Methylthioadenosine + Aminopropylcadaverine (R08359, EC 2.5.1.16). Catalysed by spermidine synthase: SPE3.
